Organism: Homo sapiens

Predicted complexes listed under this subunit:
- CLPTM1, SRD5A2, SLC10A2, ODF4, [this subunit] [hu.MAP3]

Subunit: ROBO1